A KEGG organism pathway
Organism: Nestor notabilis (Kea) (Eukaryotes > Animals > Birds > Psittaciformes)
Genes are placed on KEGG's reference pathway by orthology. The organism may not use every step.

## Interactions and regulation (reference wiring, genes placed by orthology)
* Key: -> activation, -| inhibition, => induced expression, =| repressed expression, --- binding, -+- dissociation, ..> indirect effect, -/- lost interaction, ... state change.
* SUGT1 -> NOD1
* NOD1 -> ATG16L1; 104401235 [RIPK2]/104404382 [RIPK2]
* ATG16L1 --- ATG5
* ATG16L1 -> GABARAPL2 group (GABARAPL2, MAP1LC3A, 104411865 [GABARAP], 104401858 [MAP1LC], 104405857 [MAP1LC], 104413100 [MAP1LC])
* ATG5 -> GABARAPL2 group
* 104401235 [RIPK2]/104404382 [RIPK2] -> TAB1/TAB2/TAB3; TRAF3
* TRAF3 -> IKBKE
* IKBKE --- TBK1; 104406248 [TANK]
* TAB1/TAB2/TAB3 --- MAP3K7
* MAP3K7 -> CHUK/IKBKB; 104408030 [ERK]; MAPK8/MAPK10/MAPK9; MAPK14 group (MAPK14, 104400700 [P38], 104411368 [P38], 104411495 [P38]) (phosphorylation)
* CHUK/IKBKB phosphorylates NFKBIA
* NFKBIA -+- NFKB1
* NFKB1 -> 104403914 [IL1B]; IL18; IL6; 104407495 [IL8]/104407496 [IL8]/104407500 [IL8]; CCL5; CAMP
* 104408030 [ERK] -> JUN (phosphorylation)
* JUN -> 104403914 [IL1B]; IL18; IL6; 104407495 [IL8]/104407496 [IL8]/104407500 [IL8]; CCL5; CAMP
* MAPK14 group -> JUN (phosphorylation)
* MAPK8/MAPK10/MAPK9 -> JUN (phosphorylation)
* 104409037 [XIAP] -> 104401235 [RIPK2]/104404382 [RIPK2] (ubiquitination)
* 104406446 [BIRC2_3] -> 104401235 [RIPK2]/104404382 [RIPK2] (ubiquitination)
* CARD9 -> 104401235 [RIPK2]/104404382 [RIPK2]
* TRAF2/TRAF5/TRAF6 -> 104401235 [RIPK2]/104404382 [RIPK2]
* TNFAIP3 -> 104401235 [RIPK2]/104404382 [RIPK2]
* NLRX1 -| MAVS
* MAVS -> TRAF3
* Calcium cation -> CASR/GPRC6A
* CASR/GPRC6A -> PLCB4/PLCB2/104408755 [PLCB]
* PLCB4/PLCB2/104408755 [PLCB] -> D-myo-Inositol 1,4,5-trisphosphate
* D-myo-Inositol 1,4,5-trisphosphate -> ITPR1/ITPR3/104401715 [ITPR2]
* ITPR1/ITPR3/104401715 [ITPR2] -> Calcium cation
* RNASEL -> DHX33
* DHX33 --- MAVS
* MAVS --- MFN1/MFN2
* CASP8/104406622 [CASP8] -> 104399235 [CASP1]
* CASP8/104406622 [CASP8] --- FADD
* TLR4 -> TICAM1; MYD88
* MYD88 -> IRAK4
* IRAK4 --- TRAF6
* 104411022 [IFNA]/104400091 [IFNB] -> IFNAR1/IFNAR2
* IFNAR1/IFNAR2 -> JAK1; TYK2
* JAK1 --- TYK2
* JAK1 -> STAT1
* NAMPT -> CYBB
* L-Homocysteine -> CYBB
* RIPK1 -> DNM1L
* TXNIP --- TXN/TXN2
* SUGT1 --- HSP90AA1/104403625 [HSP90A]
* NFKBIA -> NFKB1 (dissociation)
* 104399235 [CASP1] -> 104403914 [IL1B]; IL18
* 104399035 [NLRP12] -| NFKB1
* RHOA -> PKN2
* STING1 -> TBK1
* TBK1 -> NFKB1
* NFKB1 -> 104411022 [IFNA]/104400091 [IFNB]

## Genes
* NOD1 (104410565): nucleotide-binding oligomerization domain-containing protein 1 [K08727]
* 104401235: receptor-interacting serine/threonine-protein kinase 2-like [K08846; EC 2.7.11.1]
* 104404382: receptor-interacting serine/threonine-protein kinase 2-like [K08846; EC 2.7.11.1]
* CHUK (104406104): LOW QUALITY PROTEIN: inhibitor of nuclear factor kappa-B kinase subunit alpha [K04467; EC 2.7.11.10]
* IKBKB (104399565): inhibitor of nuclear factor kappa-B kinase subunit beta [K07209; EC 2.7.11.10]
* NFKBIA (104404537): NF-kappa-B inhibitor alpha [K04734]
* NFKB1 (104401714): nuclear factor NF-kappa-B p105 subunit [K02580]
* 104403914: interleukin-1 receptor antagonist protein-like [K04519]
* IL18 (104411799): interleukin-18 [K05482]
* IL6 (104411997): LOW QUALITY PROTEIN: interleukin-6 [K05405]
* 104407495: interleukin-8-like [K10030]
* 104407496: interleukin-8-like [K10030]
* 104407500: interleukin-8-like [K10030]
* CCL5 (104407105): C-C motif chemokine 5 [K12499]
* CAMP (104409398): cathelicidin antimicrobial peptide [K13916]
* 104400822: LOW QUALITY PROTEIN: antimicrobial peptide THP2-like [K21100]
* MAP3K7 (104400218): mitogen-activated protein kinase kinase kinase 7 isoform X1 [K04427; EC 2.7.11.25]
* TAB1 (104400334): TGF-beta-activated kinase 1 and MAP3K7-binding protein 1 isoform X1 [K04403]
* TAB2 (104402341): TGF-beta-activated kinase 1 and MAP3K7-binding protein 2 [K04404]
* TAB3 (104407502): TGF-beta-activated kinase 1 and MAP3K7-binding protein 3 [K12793]
* 104408030: LOW QUALITY PROTEIN: mitogen-activated protein kinase 1-like [K04371; EC 2.7.11.24]
* MAPK8 (104402014): mitogen-activated protein kinase 8 isoform X1 [K04440; EC 2.7.11.24]
* MAPK10 (104406818): mitogen-activated protein kinase 10 isoform X1 [K04440; EC 2.7.11.24]
* MAPK9 (104408146): mitogen-activated protein kinase 9 isoform X1 [K04440; EC 2.7.11.24]
* 104400700: mitogen-activated protein kinase 11-like [K04441; EC 2.7.11.24]
* 104411368: mitogen-activated protein kinase 13-like [K04441; EC 2.7.11.24]
* MAPK14 (104411369): mitogen-activated protein kinase 14 [K04441; EC 2.7.11.24]
* 104411495: LOW QUALITY PROTEIN: mitogen-activated protein kinase 12-like [K04441; EC 2.7.11.24]
* JUN (104401428): transcription factor AP-1 [K04448]
* ATG16L1 (104409431): autophagy-related protein 16-1 isoform X1 [K17890]
* ATG5 (104409204): autophagy protein 5 isoform X1 [K08339]
* GABARAPL2 (104401392): gamma-aminobutyric acid receptor-associated protein-like 2 [K08341]
* 104411865: gamma-aminobutyric acid receptor-associated protein-like 1 [K08341]
* 104401858: microtubule-associated proteins 1A/1B light chain 3B [K10435]
* 104405857: microtubule-associated proteins 1A/1B light chain 3C-like [K10435]
* MAP1LC3A (104408622): microtubule-associated proteins 1A/1B light chain 3A [K10435]
* 104413100: microtubule-associated proteins 1A/1B light chain 3C-like [K10435]
* SUGT1 (104411314): suppressor of G2 allele of SKP1 homolog isoform X1 [K12795]
* 104409037: E3 ubiquitin-protein ligase XIAP-like [K04725; EC 2.3.2.27]
* ERBIN (104410591): protein LAP2 isoform X1 [K12796]
* 104406446: inhibitor of apoptosis protein-like [K16060]
* TRAF2 (104402074): LOW QUALITY PROTEIN: TNF receptor-associated factor 2 [K03173; EC 2.3.2.27]
* TRAF5 (104413671): TNF receptor-associated factor 5 [K09849]
* TRAF6 (104402000): TNF receptor-associated factor 6 [K03175; EC 2.3.2.27]
* CARD9 (104408062): caspase recruitment domain-containing protein 9 [K12794]
* TNFAIP3 (104406958): tumor necrosis factor alpha-induced protein 3 [K11859; EC 3.4.19.12]
* MAVS (104409820): mitochondrial antiviral-signaling protein [K12648]
* TRAF3 (104408547): TNF receptor-associated factor 3 [K03174]
* TBK1 (104399433): serine/threonine-protein kinase TBK1 [K05410; EC 2.7.11.10]
* IKBKE (104413523): inhibitor of nuclear factor kappa-B kinase subunit epsilon [K07211; EC 2.7.11.10]
* 104406248: TRAF family member-associated NF-kappa-B activator-like [K12650]
* 104411022: interferon beta-like [K05414]
* 104400091: interferon-like [K05415]
* NLRX1 (104405302): NLR family member X1 [K12653]
* ANTXR1 (104406469): anthrax toxin receptor 1 [K20909]
* ANTXR2 (104409406): anthrax toxin receptor 2 [K20909]
* 104410005: anthrax toxin receptor 1-like [K20909]
* 104399235: caspase-1-like [K01370; EC 3.4.22.36]
* BCL2 (104401803): apoptosis regulator Bcl-2 [K02161]
* BCL2L1 (104412828): bcl-2-like protein 1 [K04570]
* CTSB (104412631): cathepsin B [K01363; EC 3.4.22.1]
* PANX1 (104409567): pannexin-1 [K03443]
* TRPM2 (104403338): LOW QUALITY PROTEIN: transient receptor potential cation channel subfamily M member 2 [K04977; EC 3.6.1.13]
* TRPM7 (104404698): transient receptor potential cation channel subfamily M member 7 [K04982; EC 2.7.11.1]
* TRPV2 (104406675): transient receptor potential cation channel subfamily V member 2 [K04971]
* CASR (104401542): extracellular calcium-sensing receptor [K04612]
* GPRC6A (104410920): G-protein coupled receptor family C group 6 member A [K04622]
* PLCB4 (104407434): 1-phosphatidylinositol 4,5-bisphosphate phosphodiesterase beta-4 isoform X1 [K05858; EC 3.1.4.11]
* PLCB2 (104407607): 1-phosphatidylinositol 4,5-bisphosphate phosphodiesterase beta-2 [K05858; EC 3.1.4.11]
* 104408755: LOW QUALITY PROTEIN: 1-phosphatidylinositol 4,5-bisphosphate phosphodiesterase beta-1-like [K05858; EC 3.1.4.11]
* ITPR1 (104407157): inositol 1,4,5-trisphosphate receptor type 1 isoform X1 [K04958]
* 104401715: inositol 1,4,5-trisphosphate receptor type 2 [K04959]
* ITPR3 (104412975): LOW QUALITY PROTEIN: inositol 1,4,5-trisphosphate receptor type 3 [K04960]
* VDAC1 (104400318): voltage-dependent anion-selective channel protein 1 [K05862]
* VDAC2 (104411577): voltage-dependent anion-selective channel protein 2 isoform X1 [K15040]
* VDAC3 (104400836): voltage-dependent anion-selective channel protein 3 isoform X1 [K15041]
* MCU (104411062): calcium uniporter protein, mitochondrial [K20858]
* RNASEL (104413072): LOW QUALITY PROTEIN: 2-5A-dependent ribonuclease [K01165]
* DHX33 (104399192): putative ATP-dependent RNA helicase DHX33 [K17820; EC 5.6.2.6]
* MFN1 (104410557): mitofusin-1 [K21356; EC 3.6.5.-]
* MFN2 (104399660): mitofusin-2 isoform X1 [K06030; EC 3.6.5.-]
* RIPK1 (104411630): receptor-interacting serine/threonine-protein kinase 1 [K02861; EC 2.7.11.1]
* DNM1L (104411456): dynamin-1-like protein [K17065; EC 3.6.5.5]
* NAMPT (104413433): nicotinamide phosphoribosyltransferase [K03462; EC 2.4.2.12]
* CYBB (104404248): cytochrome b-245 heavy chain [K21421; EC 1.-.-.-]
* TXNIP (104409716): thioredoxin-interacting protein [K20910]
* TXN (104408433): thioredoxin [K03671]
* TXN2 (104411701): thioredoxin, mitochondrial [K03671]
* NEK7 (104407455): serine/threonine-protein kinase Nek7 [K20876; EC 2.7.11.34]
* BRCC3 (104410799): lys-63-specific deubiquitinase BRCC36 [K11864; EC 3.4.19.-]
* 104403625: heat shock protein HSP 90-beta [K04079]
* HSP90AA1 (104411563): heat shock protein HSP 90-alpha [K04079]
* PSTPIP1 (104410424): proline-serine-threonine phosphatase-interacting protein 1 [K12804]
* 104406622: caspase-8-like [K04398; EC 3.4.22.61]
* CASP8 (104409396): caspase-8 [K04398; EC 3.4.22.61]
* FADD (104399843): FAS-associated death domain protein [K02373]
* 104399035: NACHT, LRR and PYD domains-containing protein 3-like [K20865]
* PRKCD (104410700): protein kinase C delta type [K06068; EC 2.7.11.13]
* TP53BP1 (104405782): tumor suppressor p53-binding protein 1 [K20915]
* RHOA (104401830): transforming protein RhoA [K04513]
* PKN2 (104399964): serine/threonine-protein kinase N2 [K23691; EC 2.7.11.13]
* YWHAE (104406111): 14-3-3 protein epsilon isoform X1 [K06630]
* 104406222: interferon-induced guanylate-binding protein 1-like [K20899]
* IFNAR1 (104409213): interferon alpha/beta receptor 1 [K05130]
* IFNAR2 (104407035): interferon alpha/beta receptor 2 [K05131]
* JAK1 (104411815): tyrosine-protein kinase JAK1 isoform X1 [K11217; EC 2.7.10.2]
* TYK2 (104404294): non-receptor tyrosine-protein kinase TYK2 [K11219; EC 2.7.10.2]
* STAT1 (104413420): signal transducer and activator of transcription 1-alpha/beta isoform X1 [K11220]
* TLR4 (104405963): toll-like receptor 4 [K10160]
* TICAM1 (104400449): LOW QUALITY PROTEIN: TIR domain-containing adapter molecule 1 [K05842]
* MYD88 (104410125): myeloid differentiation primary response protein MyD88 [K04729]
* IRAK4 (104399643): interleukin-1 receptor-associated kinase 4 [K04733; EC 2.7.11.1]
* STING1 (104401859): stimulator of interferon genes protein [K12654]

## Compounds on the reference map, across all species
ATP; Calcium cation; L-Homocysteine; Potassium cation; Nitric oxide; D-myo-Inositol 1,4,5-trisphosphate

The pathway described above: NOD-like receptor signaling pathway - Nestor notabilis (Kea)
KEGG pathway nnt04621
Class: Organismal Systems > Immune system

Specific families of pattern recognition receptors are responsible for detecting various pathogens and generating innate immune responses. The intracellular NOD-like receptor (NLR) family contains more than 20 members in mammals and plays a pivotal role in the recognition of intracellular ligands. NOD1 and NOD2, two prototypic NLRs, sense the cytosolic presence of the bacterial peptidoglycan fragments that escaped from endosomal compartments, driving the activation of NF-{kappa}B and MAPK, cytokine production and apoptosis. On the other hand, a different set of NLRs induces caspase-1 activation through the assembly of multiprotein complexes called inflammasomes. The activated of caspase-1 regulates maturation of the pro-inflammatory cytokines IL-1B, IL-18 and drives pyroptosis.

## Related pathways
* MAPK signaling pathway; Autophagy - animal; Toll-like receptor signaling pathway
